UMP biosynthesis via salvage pathway in Oricola thermophila

Class: Pyrimidine metabolism. Proteins placed by automatic annotation (unreviewed entries).

Sub-pathway: UMP from uracil
Step 1 of 1: uracil phosphoribosyltransferase (EC 2.4.2.9). Genes: upp (HTY61_15440, A0A6N1VLB6)
  UMP + diphosphate = 5-phospho-alpha-D-ribose 1-diphosphate + uracil [RHEA:13017]
